One subsystem of EMBL GEMs Streptomyces niveus SCSIO 3406, a genome-scale metabolic model of Streptomyces niveus SCSIO 3406: 16 reactions and 27 genes.
The model file names no subsystems; reactions are grouped by the subsystem or pathway that their identifiers have in BiGG, VMH, KEGG or MetaCyc, so a group may be only a fragment of its pathway.

reaction | equation | compartment | EC | gene rule | PMID
Formate dehydrogenase (quinone-8: 2 protons) | Formate [cytosol] + 3 H+ [cytosol] + Ubiquinone-8 [cytosol] => CO2 [cytosol] + Ubiquinol-8 [cytosol] + 2 H+ [extracellular space] | several | 1.2.2.1 | WP_078074236.1 | -
Glucose dehydrogenase (ubiquinone-8 as acceptor) (periplasm) | Ubiquinone-8 [cytosol] + D-Glucose [periplasm] + H2O [periplasm] => Ubiquinol-8 [cytosol] + D-Gluconate [periplasm] + H+ [periplasm] | several | - | WP_078074425.1 or WP_078074926.1 | -
L-Lactate dehydrogenase (ubiquinone) | L-Lactate + Ubiquinone-8 => Pyruvate + Ubiquinol-8 | cytosol | 1.1.2.3 | WP_078074050.1 and WP_078074051.1 and WP_078074052.1 | -
Pyruvate oxidase | H2O + Pyruvate + Ubiquinone-8 => Acetate + CO2 + Ubiquinol-8 | cytosol | - | WP_078074382.1 | -
L-Lactate dehydrogenase (menaquinone) | L-Lactate + Menaquinone 8 => Menaquinol 8 + Pyruvate | cytosol | 1.1.2.3 | WP_078074050.1 and WP_078074051.1 and WP_078074052.1 | -
NADH dehydrogenase (menaquinone-8 & 0 protons) | H+ + Menaquinone 8 + NADH => Menaquinol 8 + NAD+ | cytosol | - | WP_078075791.1 | -
NADH dehydrogenase (ubiquinone-8 ) | H+ + NADH + Ubiquinone-8 => NAD+ + Ubiquinol-8 | cytosol | - | WP_078076439.1 | -
NADPH Quinone Reductase (Ubiquinone-8) | H+ + NADPH + Ubiquinone-8 => NADP+ + Ubiquinol-8 | cytosol | - | WP_078079015.1 or WP_078079033.1 or WP_078079928.1 | -
NADPH Quinone Reductase (Menaquinone-8) | H+ + Menaquinone 8 + NADPH => Menaquinol 8 + NADP+ | cytosol | - | WP_078075791.1 or WP_078079015.1 | -
NADPH Quinone Reductase (2-Demethylmenaquinone-8) | 2-Demethylmenaquinone 8 + H+ + NADPH => 2-Demethylmenaquinol 8 + NADP+ | cytosol | - | WP_078079015.1 | -
Nitrate reductase (Ubiquinol-8) | 2 H+ [cytosol] + Nitrate [cytosol] + Ubiquinol-8 [cytosol] => H2O [cytosol] + Nitrite [cytosol] + Ubiquinone-8 [cytosol] + 2 H+ [extracellular space] | several | - | - | -
Nitrite Reductase (NADH) | 5 H+ + 3 NADH + Nitrite => 2 H2O + 3 NAD+ + Ammonium | cytosol | 1.7.1.4 | WP_078074436.1 and WP_078077445.1 and WP_078079789.1 | -
QRr | H+ + NADPH + Ubiquinone => NADP+ + Ubiquinol | cytosol | - | WP_078076163.1 | -
Thioredoxin reductase (NADPH) | H+ + NADPH + Oxidized thioredoxin => NADP+ + Reduced thioredoxin | cytosol | 1.8.1.9 | WP_078073937.1 or WP_078074579.1 or WP_078076221.1 or WP_078079661.1 | -
CYO1a | 2 H+ [cytosol] + 2 Ferricytochrome c [cytosol] + Ubiquinol [cytosol] => 2 H+ [extracellular space] + 2 Ferrocytochrome c C42H53FeN8O6S2 [cytosol] + Ubiquinone [cytosol] | several | - | WP_078077736.1 and WP_078077737.1 and WP_078077738.1 | -
CYO1b | 0.5 O2 + 2 Ferrocytochrome c C42H53FeN8O6S2 => H2O + 2 Ferricytochrome c | cytosol | - | ctaE and WP_078077731.1 and WP_078077732.1 and WP_078079861.1 | -

Subsystem: Oxidative Phosphorylation